Clusters of the STRING functional association network
Organism: Blastomyces silverae
Each line gives the genes, then the name.

EMPG_10926 (Abhydrolase_3 domain-containing protein); EMPG_16178 (Probable acetate kinase); EMPG_13849 (Abhydrolase_3 domain-containing protein); EMPG_13141 (Uncharacterized protein); EMPG_12065 (Abhydrolase_3 domain-containing protein) -> Nitrogen utilization, and Lipase, GDXG, putative serine active site
EMPG_16548 (Uncharacterized protein); EMPG_15887 (Uncharacterized protein); EMPG_15442 (Abhydrolase_3 domain-containing protein); EMPG_15456 (Abhydrolase_3 domain-containing protein); EMPG_13068 (Abhydrolase_3 domain-containing protein); EMPG_14437 (MBOAT_2 domain-containing protein) -> Alpha/beta hydrolase fold-3, and Wax synthase
EMPG_17652 (Uncharacterized protein); EMPG_10963 (TauD domain-containing protein); EMPG_14116 (Uncharacterized protein); EMPG_09848 (Uncharacterized protein); EMPG_09419 (Uncharacterized protein) -> Carnitine synthesis, and Flavin monooxygenase-like
EMPG_17810 (MFS domain-containing protein); EMPG_17722 (MFS domain-containing protein); EMPG_17289 (MFS domain-containing protein); EMPG_15596 (MFS domain-containing protein); EMPG_12953 (MFS domain-containing protein); EMPG_12901 (MFS domain-containing protein); EMPG_14046 (MFS domain-containing protein) -> Mixed, incl. Fungal trichothecene efflux pump (TRI12), and Sugar (and other) transporter
EMPG_17771 (Uncharacterized protein); EMPG_17772 (Uncharacterized protein); EMPG_17424 (Uncharacterized protein); EMPG_13191 (Uncharacterized protein); EMPG_09405 (Uncharacterized protein) -> Fructosamine kinase, and Jacalin-like lectin domain superfamily
AIM41 (Altered inheritance of mitochondria protein 41); EMPG_10943 (Uncharacterized protein); EMPG_10813 (Uncharacterized protein); EMPG_10823 (Methyltransf_25 domain-containing protein); EMPG_17206 (Uncharacterized protein); EMPG_16599 (F-box domain-containing protein); EMPG_16090 (Uncharacterized protein); EMPG_16051 (Uncharacterized protein); EMPG_17832 (Uncharacterized protein); EMPG_15872 (Fungal_trans domain-containing protein); EMPG_15551 (Endo/exonuclease/phosphatase domain-containing protein); EMPG_15033 (Uncharacterized protein); EMPG_16693 (Uncharacterized protein); EMPG_14745 (Uncharacterized protein); EMPG_14602 (Uncharacterized protein); EMPG_14010 (BHLH domain-containing protein); EMPG_14398 (Uncharacterized protein); EMPG_13091 (MYND-type domain-containing protein); EMPG_13062 (Uncharacterized protein); EMPG_09707 (Golgi apparatus membrane protein TVP18); EMPG_13063 (Uncharacterized protein); EMPG_13241 (Uncharacterized protein); EMPG_12797 (Uncharacterized protein); EMPG_11738 (Uncharacterized protein); EMPG_11626 (Uncharacterized protein); EMPG_11377 (Protein kinase domain-containing protein) -> Mixed, incl. Methyltransferase domain, and Regulation of plasma membrane sterol distribution
EMPG_10943 (Uncharacterized protein); EMPG_10813 (Uncharacterized protein); EMPG_10823 (Methyltransf_25 domain-containing protein); EMPG_17206 (Uncharacterized protein); EMPG_16090 (Uncharacterized protein); EMPG_17832 (Uncharacterized protein); EMPG_15551 (Endo/exonuclease/phosphatase domain-containing protein); EMPG_14745 (Uncharacterized protein); EMPG_13091 (MYND-type domain-containing protein); EMPG_13241 (Uncharacterized protein); EMPG_11738 (Uncharacterized protein); EMPG_11626 (Uncharacterized protein) -> Mixed, incl. Methyltransferase domain, and Endonuclease/Exonuclease/phosphatase family
EMPG_17206 (Uncharacterized protein); EMPG_16090 (Uncharacterized protein); EMPG_14745 (Uncharacterized protein); EMPG_13091 (MYND-type domain-containing protein); EMPG_13241 (Uncharacterized protein); EMPG_11626 (Uncharacterized protein) -> Mixed, incl. Hedgehog off state, and Endonuclease/Exonuclease/phosphatase family
AIM41 (Altered inheritance of mitochondria protein 41); EMPG_16599 (F-box domain-containing protein); EMPG_16051 (Uncharacterized protein); EMPG_15872 (Fungal_trans domain-containing protein); EMPG_15033 (Uncharacterized protein); EMPG_16693 (Uncharacterized protein); EMPG_14010 (BHLH domain-containing protein); EMPG_13062 (Uncharacterized protein); EMPG_09707 (Golgi apparatus membrane protein TVP18); EMPG_13063 (Uncharacterized protein); EMPG_12797 (Uncharacterized protein); EMPG_11377 (Protein kinase domain-containing protein) -> Mostly uncharacterized, incl. Cell aggregation, and Aspartyl/glutamyl-tRNA amidotransferase subunit B-like
EMPG_16599 (F-box domain-containing protein); EMPG_15872 (Fungal_trans domain-containing protein); EMPG_13062 (Uncharacterized protein); EMPG_13063 (Uncharacterized protein); EMPG_11377 (Protein kinase domain-containing protein) -> Mixed, incl. Mis6-Sim4 complex, and F-box-like
EMPG_11015 (Kinetochore protein nuf2); EMPG_10466 (Uncharacterized protein); EMPG_17925 (Aurora kinase, other); EMPG_15326 (INCENP_ARK-bind domain-containing protein); EMPG_14512 (APH domain-containing protein); EMPG_14379 (Uncharacterized protein); EMPG_13671 (Uncharacterized protein); EMPG_15420 (Uncharacterized protein); EMPG_15204 (Uncharacterized protein); EMPG_09753 (Kinetochore protein ndc80); EMPG_13125 (Uncharacterized protein); EMPG_12760 (Spc7 domain-containing protein); EMPG_12661 (Kinetochore protein spc24); EMPG_12108 (Uncharacterized protein); EMPG_11459 (Uncharacterized protein) -> Mixed, incl. NMS complex, and MIS12/MIND type complex
EMPG_11046 (DUF1767 domain-containing protein); EMPG_10544 (Uncharacterized protein); EMPG_10787 (DNA topoisomerase); EMPG_10659 (Uncharacterized protein); EMPG_17674 (3'-5' exonuclease domain-containing protein); EMPG_17617 (Serine/threonine-protein kinase Tel1); EMPG_09252 (Uncharacterized protein); EMPG_17502 (DNA polymerase delta subunit 2); EMPG_10902 (DNA polymerase); EMPG_17137 (Replication factor C subunit 2/4); EMPG_16743 (Meiotic recombination protein DMC1); EMPG_16698 (Double-strand break repair protein); EMPG_16275 (N-acetyltransferase); EMPG_16003 (AAA domain-containing protein); EMPG_16158 (Crossover junction endonuclease MUS81); EMPG_15637 (Fanconi anemia group M protein); EMPG_15849 (DNA repair protein RAD50); EMPG_15848 (Cell cycle checkpoint protein); EMPG_15365 (Replication factor C subunit 3/5); EMPG_15469 (DNA polymerase delta subunit 3); EMPG_15396 (Serine/threonine-protein kinase ATR); EMPG_15353 (DNA-repair protein complementing XP-A cells); EMPG_15273 (Replication factor C subunit 4); EMPG_15008 (Uncharacterized protein); EMPG_15251 (RPA_C domain-containing protein); EMPG_14696 (DNA polymerase eta subunit); EMPG_14278 (Uncharacterized protein); EMPG_16353 (DNA replication ATP-dependent helicase Dna2); EMPG_09899 (DNA excision repair protein ERCC-5); EMPG_14448 (Bloom syndrome protein); EMPG_14016 (Checkpoint protein); EMPG_14189 (Replication factor C subunit 5); EMPG_15987 (DNA ligase); EMPG_14191 (Replication factor C subunit 1); EMPG_15847 (Uncharacterized protein); EMPG_13662 (Replication protein A subunit); EMPG_15563 (DNA ligase); EMPG_13392 (Chromosome transmission fidelity protein 4); EMPG_13054 (Uncharacterized protein); EMPG_13102 (Uncharacterized protein); EMPG_12344 (DNA repair protein RAD51 homolog); EMPG_12036 (DNA polymerase kappa subunit); EMPG_11781 (Uncharacterized protein); EMPG_11523 (ATP-dependent DNA helicase); EMPG_09380 (Uncharacterized protein); EMPG_11753 (Proliferating cell nuclear antigen); EMPG_11752 (Vezatin domain-containing protein); FEN1 (Flap endonuclease 1); EMPG_11640 (Rad51 domain-containing protein); EMPG_11585 (DNA repair protein REV1); EMPG_11476 (DNA excision repair protein ERCC-1); EMPG_12993 (DNA polymerase); EMPG_12949 (DNA excision repair protein ERCC-4); EMPG_12712 (DNA repair protein rad9); EMPG_09514 (RECA_2 domain-containing protein) -> Mixed, incl. HDR through Homologous Recombination (HRR), and DNA strand elongation
EMPG_11046 (DUF1767 domain-containing protein); EMPG_10544 (Uncharacterized protein); EMPG_10787 (DNA topoisomerase); EMPG_10659 (Uncharacterized protein); EMPG_17674 (3'-5' exonuclease domain-containing protein); EMPG_17617 (Serine/threonine-protein kinase Tel1); EMPG_17502 (DNA polymerase delta subunit 2); EMPG_10902 (DNA polymerase); EMPG_17137 (Replication factor C subunit 2/4); EMPG_16743 (Meiotic recombination protein DMC1); EMPG_16698 (Double-strand break repair protein); EMPG_16275 (N-acetyltransferase); EMPG_16003 (AAA domain-containing protein); EMPG_16158 (Crossover junction endonuclease MUS81); EMPG_15637 (Fanconi anemia group M protein); EMPG_15849 (DNA repair protein RAD50); EMPG_15848 (Cell cycle checkpoint protein); EMPG_15365 (Replication factor C subunit 3/5); EMPG_15469 (DNA polymerase delta subunit 3); EMPG_15396 (Serine/threonine-protein kinase ATR); EMPG_15273 (Replication factor C subunit 4); EMPG_15008 (Uncharacterized protein); EMPG_15251 (RPA_C domain-containing protein); EMPG_14696 (DNA polymerase eta subunit); EMPG_14278 (Uncharacterized protein); EMPG_16353 (DNA replication ATP-dependent helicase Dna2); EMPG_14448 (Bloom syndrome protein); EMPG_14016 (Checkpoint protein); EMPG_14189 (Replication factor C subunit 5); EMPG_15987 (DNA ligase); EMPG_14191 (Replication factor C subunit 1); EMPG_15847 (Uncharacterized protein); EMPG_13662 (Replication protein A subunit); EMPG_15563 (DNA ligase); EMPG_13392 (Chromosome transmission fidelity protein 4); EMPG_13054 (Uncharacterized protein); EMPG_13102 (Uncharacterized protein); EMPG_12344 (DNA repair protein RAD51 homolog); EMPG_12036 (DNA polymerase kappa subunit); EMPG_11781 (Uncharacterized protein); EMPG_11523 (ATP-dependent DNA helicase); EMPG_09380 (Uncharacterized protein); EMPG_11753 (Proliferating cell nuclear antigen); EMPG_11752 (Vezatin domain-containing protein); FEN1 (Flap endonuclease 1); EMPG_11640 (Rad51 domain-containing protein); EMPG_11585 (DNA repair protein REV1); EMPG_12993 (DNA polymerase); EMPG_12712 (DNA repair protein rad9); EMPG_09514 (RECA_2 domain-containing protein) -> Mixed, incl. HDR through Homologous Recombination (HRR), and DNA strand elongation
EMPG_11046 (DUF1767 domain-containing protein); EMPG_10544 (Uncharacterized protein); EMPG_10787 (DNA topoisomerase); EMPG_10659 (Uncharacterized protein); EMPG_17674 (3'-5' exonuclease domain-containing protein); EMPG_17617 (Serine/threonine-protein kinase Tel1); EMPG_16743 (Meiotic recombination protein DMC1); EMPG_16698 (Double-strand break repair protein); EMPG_16158 (Crossover junction endonuclease MUS81); EMPG_15637 (Fanconi anemia group M protein); EMPG_15849 (DNA repair protein RAD50); EMPG_15848 (Cell cycle checkpoint protein); EMPG_15396 (Serine/threonine-protein kinase ATR); EMPG_15008 (Uncharacterized protein); EMPG_15251 (RPA_C domain-containing protein); EMPG_14278 (Uncharacterized protein); EMPG_14448 (Bloom syndrome protein); EMPG_14016 (Checkpoint protein); EMPG_15847 (Uncharacterized protein); EMPG_13662 (Replication protein A subunit); EMPG_13054 (Uncharacterized protein); EMPG_13102 (Uncharacterized protein); EMPG_12344 (DNA repair protein RAD51 homolog); EMPG_11781 (Uncharacterized protein); EMPG_11523 (ATP-dependent DNA helicase); EMPG_09380 (Uncharacterized protein); EMPG_11640 (Rad51 domain-containing protein); EMPG_12712 (DNA repair protein rad9); EMPG_09514 (RECA_2 domain-containing protein) -> HDR through Homologous Recombination (HRR), and DNA damage checkpoint signaling
EMPG_11046 (DUF1767 domain-containing protein); EMPG_10544 (Uncharacterized protein); EMPG_10787 (DNA topoisomerase); EMPG_17674 (3'-5' exonuclease domain-containing protein); EMPG_17617 (Serine/threonine-protein kinase Tel1); EMPG_16743 (Meiotic recombination protein DMC1); EMPG_16698 (Double-strand break repair protein); EMPG_16158 (Crossover junction endonuclease MUS81); EMPG_15637 (Fanconi anemia group M protein); EMPG_15849 (DNA repair protein RAD50); EMPG_15396 (Serine/threonine-protein kinase ATR); EMPG_15008 (Uncharacterized protein); EMPG_15251 (RPA_C domain-containing protein); EMPG_14278 (Uncharacterized protein); EMPG_14448 (Bloom syndrome protein); EMPG_13662 (Replication protein A subunit); EMPG_13054 (Uncharacterized protein); EMPG_13102 (Uncharacterized protein); EMPG_12344 (DNA repair protein RAD51 homolog); EMPG_11523 (ATP-dependent DNA helicase); EMPG_11640 (Rad51 domain-containing protein); EMPG_09514 (RECA_2 domain-containing protein) -> HDR through Single Strand Annealing (SSA), and Strand invasion
EMPG_11015 (Kinetochore protein nuf2); EMPG_10466 (Uncharacterized protein); EMPG_14379 (Uncharacterized protein); EMPG_15420 (Uncharacterized protein); EMPG_09753 (Kinetochore protein ndc80); EMPG_13125 (Uncharacterized protein); EMPG_12760 (Spc7 domain-containing protein); EMPG_12661 (Kinetochore protein spc24); EMPG_12108 (Uncharacterized protein); EMPG_11459 (Uncharacterized protein) -> NMS complex, and MIS12/MIND type complex
EMPG_11046 (DUF1767 domain-containing protein); EMPG_10544 (Uncharacterized protein); EMPG_10787 (DNA topoisomerase); EMPG_17674 (3'-5' exonuclease domain-containing protein); EMPG_16743 (Meiotic recombination protein DMC1); EMPG_16158 (Crossover junction endonuclease MUS81); EMPG_15637 (Fanconi anemia group M protein); EMPG_15251 (RPA_C domain-containing protein); EMPG_14448 (Bloom syndrome protein); EMPG_13662 (Replication protein A subunit); EMPG_13054 (Uncharacterized protein); EMPG_13102 (Uncharacterized protein); EMPG_12344 (DNA repair protein RAD51 homolog); EMPG_11640 (Rad51 domain-containing protein); EMPG_09514 (RECA_2 domain-containing protein) -> Homologous DNA Pairing and Strand Exchange, and DNA replication factor A complex
EMPG_10544 (Uncharacterized protein); EMPG_10787 (DNA topoisomerase); EMPG_17674 (3'-5' exonuclease domain-containing protein); EMPG_15251 (RPA_C domain-containing protein); EMPG_13662 (Replication protein A subunit); EMPG_12344 (DNA repair protein RAD51 homolog) -> DNA replication factor A complex, and DNA recombinase assembly
EMPG_11015 (Kinetochore protein nuf2); EMPG_14379 (Uncharacterized protein); EMPG_09753 (Kinetochore protein ndc80); EMPG_13125 (Uncharacterized protein); EMPG_12661 (Kinetochore protein spc24) -> Ndc80 complex, and Arrestin-like, C-terminal
EMPG_16743 (Meiotic recombination protein DMC1); EMPG_13054 (Uncharacterized protein); EMPG_13102 (Uncharacterized protein); EMPG_11640 (Rad51 domain-containing protein); EMPG_09514 (RECA_2 domain-containing protein) -> Strand invasion
EMPG_17617 (Serine/threonine-protein kinase Tel1); EMPG_16698 (Double-strand break repair protein); EMPG_15849 (DNA repair protein RAD50); EMPG_15396 (Serine/threonine-protein kinase ATR); EMPG_11523 (ATP-dependent DNA helicase) -> Sensing of DNA Double Strand Breaks, and RecQ zinc-binding
EMPG_15848 (Cell cycle checkpoint protein); EMPG_14016 (Checkpoint protein); EMPG_11781 (Uncharacterized protein); EMPG_09380 (Uncharacterized protein); EMPG_12712 (DNA repair protein rad9) -> Checkpoint clamp complex, and XPG I-region
EMPG_17502 (DNA polymerase delta subunit 2); EMPG_10902 (DNA polymerase); EMPG_17137 (Replication factor C subunit 2/4); EMPG_16275 (N-acetyltransferase); EMPG_15365 (Replication factor C subunit 3/5); EMPG_15469 (DNA polymerase delta subunit 3); EMPG_15273 (Replication factor C subunit 4); EMPG_14696 (DNA polymerase eta subunit); EMPG_14189 (Replication factor C subunit 5); EMPG_15987 (DNA ligase); EMPG_14191 (Replication factor C subunit 1); EMPG_15563 (DNA ligase); EMPG_12036 (DNA polymerase kappa subunit); EMPG_11753 (Proliferating cell nuclear antigen); EMPG_11752 (Vezatin domain-containing protein); FEN1 (Flap endonuclease 1); EMPG_11585 (DNA repair protein REV1); EMPG_12993 (DNA polymerase) -> DNA strand elongation, and DNA/RNA polymerase superfamily
EMPG_10902 (DNA polymerase); EMPG_17137 (Replication factor C subunit 2/4); EMPG_16275 (N-acetyltransferase); EMPG_15365 (Replication factor C subunit 3/5); EMPG_15273 (Replication factor C subunit 4); EMPG_14696 (DNA polymerase eta subunit); EMPG_14189 (Replication factor C subunit 5); EMPG_14191 (Replication factor C subunit 1); EMPG_12036 (DNA polymerase kappa subunit); EMPG_11753 (Proliferating cell nuclear antigen); EMPG_11752 (Vezatin domain-containing protein); EMPG_11585 (DNA repair protein REV1) -> Error-free translesion synthesis, and DNA replication factor C complex
EMPG_17137 (Replication factor C subunit 2/4); EMPG_15365 (Replication factor C subunit 3/5); EMPG_15273 (Replication factor C subunit 4); EMPG_14189 (Replication factor C subunit 5); EMPG_14191 (Replication factor C subunit 1) -> DNA replication factor C complex
EMPG_10902 (DNA polymerase); EMPG_16275 (N-acetyltransferase); EMPG_12036 (DNA polymerase kappa subunit); EMPG_11753 (Proliferating cell nuclear antigen); EMPG_11585 (DNA repair protein REV1) -> Error-free translesion synthesis
EMPG_09252 (Uncharacterized protein); EMPG_15353 (DNA-repair protein complementing XP-A cells); EMPG_09899 (DNA excision repair protein ERCC-5); EMPG_11476 (DNA excision repair protein ERCC-1); EMPG_12949 (DNA excision repair protein ERCC-4) -> Nucleotide-excision repair factor 1 complex, and XPG conserved site
EMPG_11102 (DNA mismatch repair protein); EMPG_10363 (Zn(2)-C6 fungal-type domain-containing protein); EMPG_17169 (DNA mismatch repair protein MSH5); EMPG_16068 (DNA mismatch repair protein msh-2); EMPG_15688 (Uncharacterized protein); EMPG_14613 (DNA mismatch repair protein MSH4); EMPG_14372 (Uncharacterized protein); EMPG_14345 (DNA mismatch repair protein MLH1); EMPG_13508 (DNA_mis_repair domain-containing protein); EMPG_13446 (DNA mismatch repair protein PMS2); EMPG_13412 (DNA_MISMATCH_REPAIR_2 domain-containing protein); EMPG_12717 (DNA mismatch repair protein MSH3); EMPG_09499 (MutL_C domain-containing protein) -> Mismatched DNA binding
EMPG_11102 (DNA mismatch repair protein); EMPG_16068 (DNA mismatch repair protein msh-2); EMPG_15688 (Uncharacterized protein); EMPG_14345 (DNA mismatch repair protein MLH1); EMPG_13446 (DNA mismatch repair protein PMS2); EMPG_12717 (DNA mismatch repair protein MSH3) -> Meiotic mismatch repair, and DNA mismatch repair MutS family
EMPG_10991 (Origin recognition complex subunit 1); EMPG_11002 (SLD3 domain-containing protein); EMPG_10455 (DNA helicase); EMPG_10057 (Replication fork protection complex subunit Tof1/Swi1); EMPG_10245 (Uncharacterized protein); EMPG_10085 (DNA helicase); EMPG_17558 (ORC_WH_C domain-containing protein); EMPG_17342 (Male germ cell-associated kinase); EMPG_16758 (Uncharacterized protein); EMPG_16661 (Uncharacterized protein); EMPG_16453 (Cell division control protein 45); EMPG_16529 (DNA primase large subunit); EMPG_16373 (Origin recognition complex subunit 2); EMPG_15902 (DNA replication complex GINS protein PSF1); EMPG_15663 (DNA replication complex GINS protein psf3); EMPG_15393 (Chromosome segregation in meiosis protein); EMPG_15343 (Uncharacterized protein); EMPG_15321 (Uncharacterized protein); EMPG_14816 (Uncharacterized protein); EMPG_15041 (DNA polymerase); EMPG_14654 (Regulatory subunit for Cdc7p protein kinase); EMPG_14492 (DNA_pol_E_B domain-containing protein); EMPG_16290 (Uncharacterized protein); EMPG_13898 (DNA polymerase alpha subunit B); EMPG_15931 (CBFD_NFYB_HMF domain-containing protein); EMPG_15691 (DNA primase small subunit); EMPG_13622 (DNA helicase); EMPG_09742 (Zf-primase domain-containing protein); MCM7 (DNA replication licensing factor MCM7); EMPG_12190 (DNA replication complex GINS protein SLD5); EMPG_13668 (DNA helicase); EMPG_12134 (Uncharacterized protein); EMPG_11250 (Chromosome transmission fidelity protein 18); EMPG_09229 (GINS complex subunit 2); EMPG_11833 (Cell division control protein 7) -> DNA replication initiation, and DNA replication initiation
EMPG_10991 (Origin recognition complex subunit 1); EMPG_10455 (DNA helicase); EMPG_10057 (Replication fork protection complex subunit Tof1/Swi1); EMPG_10085 (DNA helicase); EMPG_17558 (ORC_WH_C domain-containing protein); EMPG_17342 (Male germ cell-associated kinase); EMPG_16758 (Uncharacterized protein); EMPG_16661 (Uncharacterized protein); EMPG_16453 (Cell division control protein 45); EMPG_16529 (DNA primase large subunit); EMPG_16373 (Origin recognition complex subunit 2); EMPG_15902 (DNA replication complex GINS protein PSF1); EMPG_15663 (DNA replication complex GINS protein psf3); EMPG_15393 (Chromosome segregation in meiosis protein); EMPG_15343 (Uncharacterized protein); EMPG_14816 (Uncharacterized protein); EMPG_15041 (DNA polymerase); EMPG_14654 (Regulatory subunit for Cdc7p protein kinase); EMPG_14492 (DNA_pol_E_B domain-containing protein); EMPG_13898 (DNA polymerase alpha subunit B); EMPG_15931 (CBFD_NFYB_HMF domain-containing protein); EMPG_15691 (DNA primase small subunit); EMPG_13622 (DNA helicase); EMPG_09742 (Zf-primase domain-containing protein); MCM7 (DNA replication licensing factor MCM7); EMPG_12190 (DNA replication complex GINS protein SLD5); EMPG_13668 (DNA helicase); EMPG_12134 (Uncharacterized protein); EMPG_09229 (GINS complex subunit 2); EMPG_11833 (Cell division control protein 7) -> DNA replication initiation, and DNA replication initiation
EMPG_10991 (Origin recognition complex subunit 1); EMPG_10455 (DNA helicase); EMPG_10085 (DNA helicase); EMPG_17558 (ORC_WH_C domain-containing protein); EMPG_17342 (Male germ cell-associated kinase); EMPG_16453 (Cell division control protein 45); EMPG_16529 (DNA primase large subunit); EMPG_16373 (Origin recognition complex subunit 2); EMPG_15343 (Uncharacterized protein); EMPG_14816 (Uncharacterized protein); EMPG_15041 (DNA polymerase); EMPG_14654 (Regulatory subunit for Cdc7p protein kinase); EMPG_14492 (DNA_pol_E_B domain-containing protein); EMPG_13898 (DNA polymerase alpha subunit B); EMPG_15931 (CBFD_NFYB_HMF domain-containing protein); EMPG_15691 (DNA primase small subunit); EMPG_13622 (DNA helicase); EMPG_09742 (Zf-primase domain-containing protein); MCM7 (DNA replication licensing factor MCM7); EMPG_13668 (DNA helicase); EMPG_12134 (Uncharacterized protein); EMPG_11833 (Cell division control protein 7) -> DNA replication initiation, and DNA replication initiation
EMPG_10455 (DNA helicase); EMPG_10085 (DNA helicase); EMPG_16453 (Cell division control protein 45); EMPG_16529 (DNA primase large subunit); EMPG_15041 (DNA polymerase); EMPG_14654 (Regulatory subunit for Cdc7p protein kinase); EMPG_14492 (DNA_pol_E_B domain-containing protein); EMPG_13898 (DNA polymerase alpha subunit B); EMPG_15931 (CBFD_NFYB_HMF domain-containing protein); EMPG_15691 (DNA primase small subunit); EMPG_13622 (DNA helicase); EMPG_09742 (Zf-primase domain-containing protein); MCM7 (DNA replication licensing factor MCM7); EMPG_13668 (DNA helicase); EMPG_11833 (Cell division control protein 7) -> Double-strand break repair via break-induced replication, and DNA replication initiation
EMPG_10455 (DNA helicase); EMPG_10085 (DNA helicase); EMPG_16453 (Cell division control protein 45); EMPG_13622 (DNA helicase); MCM7 (DNA replication licensing factor MCM7); EMPG_13668 (DNA helicase) -> MCM domain
EMPG_16529 (DNA primase large subunit); EMPG_15041 (DNA polymerase); EMPG_14492 (DNA_pol_E_B domain-containing protein); EMPG_13898 (DNA polymerase alpha subunit B); EMPG_15931 (CBFD_NFYB_HMF domain-containing protein); EMPG_15691 (DNA primase small subunit) -> DNA replication initiation
EMPG_10991 (Origin recognition complex subunit 1); EMPG_17558 (ORC_WH_C domain-containing protein); EMPG_16373 (Origin recognition complex subunit 2); EMPG_15343 (Uncharacterized protein); EMPG_12134 (Uncharacterized protein) -> CDC6 association with the ORC:origin complex
EMPG_10057 (Replication fork protection complex subunit Tof1/Swi1); EMPG_15902 (DNA replication complex GINS protein PSF1); EMPG_15663 (DNA replication complex GINS protein psf3); EMPG_15393 (Chromosome segregation in meiosis protein); EMPG_12190 (DNA replication complex GINS protein SLD5); EMPG_09229 (GINS complex subunit 2) -> GINS complex protein, and Negative regulation of DNA replication
EMPG_17925 (Aurora kinase, other); EMPG_15326 (INCENP_ARK-bind domain-containing protein); EMPG_14512 (APH domain-containing protein); EMPG_13671 (Uncharacterized protein); EMPG_15204 (Uncharacterized protein) -> Centromeric DNA binding, and Spindle microtubule
EMPG_10909 (Uncharacterized protein); EMPG_17090 (AP endonuclease 2); EMPG_16121 (Formamidopyrimidine-DNA glycosylase); NTH1 (Endonuclease III homolog); EMPG_10156 (DNA polymerase theta subunit); EMPG_15884 (SP-RING-type domain-containing protein); EMPG_09924 (Uncharacterized protein); EMPG_09892 (N-glycosylase/DNA lyase); EMPG_14434 (Uncharacterized protein); EMPG_13675 (DNA topoisomerase II); EMPG_13165 (Aprataxin); UNG1 (Uracil-DNA glycosylase); EMPG_11561 (DNA topoisomerase I); EMPG_12173 (AP endonuclease 1) -> Mixed, incl. DNA-(apurinic or apyrimidinic site) endonuclease activity, and Single strand break repair
